LPS lipid A biosynthesis in Bifidobacterium olomucense

Class: Bacterial outer membrane biogenesis. Proteins placed by automatic annotation (unreviewed entries).

Member: glucosamine-1-phosphate N-acetyltransferase (EC 2.3.1.157); UDP-N-acetylglucosamine diphosphorylase (EC 2.7.7.23). Genes: glmU (G1C97_1173, A0A7Y0HXN9)
  alpha-D-glucosamine 1-phosphate + acetyl-CoA = N-acetyl-alpha-D-glucosamine 1-phosphate + CoA + H(+) [RHEA:13725]
  N-acetyl-alpha-D-glucosamine 1-phosphate + UTP + H(+) = UDP-N-acetyl-alpha-D-glucosamine + diphosphate [RHEA:13509]
